One subsystem of Gut microbiome atlas model msp_0068, a genome-scale metabolic model of [Eubacterium] rectale (metagenomic species pangenome msp_0068): 6 reactions.
The model file names no subsystems; reactions are grouped by the subsystem or pathway that their identifiers have in BiGG, VMH, KEGG or MetaCyc, so a group may be only a fragment of its pathway.

1. Sphingomyelin cholinephosphohydrolase, EC 3.1.4.12
   H2O + Sphingomyelin → Ceramide + Phosphocholine  (cytosol)

2. beta-D-Galactosyl-1,4-beta-D-glucosylceramide galactohydrolase, EC 3.2.1.23
   H2O + LacCer → beta D-Galactose + Glucocerebroside  (cytosol)

3. D-Glucosyl-N-acylsphingosine glucohydrolase, EC 3.2.1.45
   H2O + Glucocerebroside → D-Glucose + Ceramide  (cytosol)

4. Acylneuraminyl hydrolase, EC 3.2.1.18
   H2O + GM4 → Neu5Ac + Cerebroside  (cytosol)

5. beta-D-Galactosyl-1,4-beta-D-glucosylceramide galactohydrolase, EC 3.2.1.23
   H2O + LacCer → Galactose + Glucocerebroside  (cytosol)

6. Digalactosylceramide galactohydrolase, EC 3.2.1.22
   H2O + Digalactosylceramide → Galactose + Cerebroside  (cytosol)

Subsystem: Sphingolipid metabolism